One subsystem of 196024.108 (emmamglass/ProbioticsAndWomensHealth), a genome-scale metabolic model of Aeromonas dhakensis: 4 reactions and 5 genes.
The model file names no subsystems; reactions are grouped by the subsystem or pathway that their identifiers have in BiGG, VMH, KEGG or MetaCyc, so a group may be only a fragment of its pathway.
Gene identifiers with a prefix, such as noa:BKM31_32915, appear to be sequence matches in KEGG and can belong to other species.

- beta-D-Glucosyl-2-coumarinate + H2O <-> beta-D-Glucose + 2-Coumarinate in the cytosol. Beta-D-Glucosyl-2-Coumarinate Glucohydrolase (EC 3.2.1.21), encoded by noa:BKM31_32915 or now:GBF35_11770 or aha:AHA_2689.
- 4-Coumarate + H+ -> 4-Vinylphenol + CO2 in the cytosol. phenylacrylic acid decarboxylase (EC 4.1.1.-), encoded by ahd:AI20_01615.
- Caffeate + H+ -> 3,4-Dihydroxystyrene + CO2 in the cytosol. rxn02415 (EC 4.1.1.-), encoded by ahd:AI20_01615.
- 5-Hydroxyferuloyl-CoA + S-Adenosyl-L-methionine <-> Sinapoyl-CoA + S-Adenosyl-homocysteine + H+ in the cytosol. S-Adenosyl-L-Methionine:Caffeoyl-Coa 3-O-Methyltransferase (EC 2.1.1.104), encoded by opr:Ocepr_0065.

Subsystem: Phenylpropanoid biosynthesis